Organism: Physcomitrium patens
Source: MapMan bin assignment (MapMan store resource 542)

Component alpha (2):
pp3c10_25170v3.1, pp3c20_23130v3.1

Component beta (1):
pp3c1_32040v3.1

MapMan bin: Cytoskeleton organisation > microfilament network > actin polymerisation > actin capping protein heterodimer
Identifier: 20.2.2.7
Parent bin: Cytoskeleton organisation > microfilament network > actin polymerisation
Child terms with annotated genes: Cytoskeleton organisation > microfilament network > actin polymerisation > actin capping protein heterodimer > component alpha (2); Cytoskeleton organisation > microfilament network > actin polymerisation > actin capping protein heterodimer > component beta (1)
